Pyrroloquinoline quinone biosynthesis in Acidisarcina polymorpha

Class: Cofactor biosynthesis. Proteins placed by automatic annotation (unreviewed entries).

Member: pyrroloquinoline-quinone synthase (EC 1.3.3.11). Genes: pqqC (ACPOL_5433, A0A2Z5G6F3)
  6-(2-amino-2-carboxyethyl)-7,8-dioxo-1,2,3,4,7,8-hexahydroquinoline-2,4-dicarboxylate + 3 O2 = pyrroloquinoline quinone + 2 H2O2 + 2 H2O + H(+) [RHEA:10692]
Member: PqqA peptide cyclase (EC 1.21.98.4). Genes: pqqE (ACPOL_5431, A0A2Z5G6R4)
  [PQQ precursor protein] + S-adenosyl-L-methionine = E-Y cross-linked-[PQQ precursor protein] + 5'-deoxyadenosine + L-methionine + H(+) [RHEA:56836]
Other members. Genes: pqqB (ACPOL_5434, A0A2Z5G637)
